GMP biosynthesis in Bradyrhizobium oligotrophicum S58

Class: Purine metabolism. Proteins placed by automatic annotation (unreviewed entries).

Sub-pathway: GMP from XMP (L-Gln route)
Step 1 of 1: GMP synthase (glutamine-hydrolyzing) (EC 6.3.5.2). Genes: guaA (S58_44540, M4Z9P6)
  XMP + L-glutamine + ATP + H2O = GMP + L-glutamate + AMP + diphosphate + 2 H(+) [RHEA:11680]
